Pathway: Cysteine and methionine metabolism - Bacillus methanolicus
KEGG pathway bmet00270
Organism: Bacillus methanolicus (Prokaryotes > Bacteria > Bacilli > Bacillus)
Derived from the reference map by orthology, which does not show that the pathway is active here.
Class: Metabolism > Amino acid metabolism

Methionine salvage pathway (module M00034, complete in this genome)
Step 1: L-Methionine => S-Adenosyl-L-methionine. Orthophosphate + Diphosphate + S-Adenosyl-L-methionine <=> ATP + L-Methionine + H2O (R00177, EC 2.5.1.6). Catalysed by S-adenosylmethionine synthetase: metK (BMMGA3_13565).
Step 2: S-Adenosyl-L-methionine => S-Adenosylmethioninamine. S-Adenosyl-L-methionine + H+ <=> S-Adenosylmethioninamine + CO2 (R00178, EC 4.1.1.50). Catalysed by S-adenosylmethionine decarboxylase: speH (BMMGA3_13000).
Step 3: S-Adenosylmethioninamine => 5'-Methylthioadenosine. S-Adenosylmethioninamine + Putrescine <=> 5'-Methylthioadenosine + Spermidine (R01920, EC 2.5.1.16). Catalysed by spermidine synthase: speE (BMMGA3_16215).
Step 4: 5'-Methylthioadenosine => 5-Methylthio-D-ribose. 5'-Methylthioadenosine + H2O <=> Adenine + 5-Methylthio-D-ribose (R01401, EC 3.2.2.9). Catalysed by adenosylhomocysteine nucleosidase: mtnN (BMMGA3_12180).
Step 5: 5-Methylthio-D-ribose => S-Methyl-5-thio-D-ribose 1-phosphate. ATP + 5-Methylthio-D-ribose <=> ADP + S-Methyl-5-thio-D-ribose 1-phosphate (R04143, EC 2.7.1.100). Catalysed by 5-methylthioribose kinase: mtnK (BMMGA3_05030), BMMGA3_07500.
Alternative to steps 4-5: 5'-Methylthioadenosine => S-Methyl-5-thio-D-ribose 1-phosphate. 5'-Methylthioadenosine + Orthophosphate <=> Adenine + S-Methyl-5-thio-D-ribose 1-phosphate (R01402, EC 2.4.2.28). Catalysed by purine-nucleoside/S-methyl-5'-thioadenosine phosphorylase / adenosine deaminase: ylmD (BMMGA3_05730).
Step 6: S-Methyl-5-thio-D-ribose 1-phosphate <=> S-Methyl-5-thio-D-ribulose 1-phosphate (R04420, EC 5.3.1.23). Catalysed by methylthioribose-1-phosphate isomerase: mtnA (BMMGA3_07585).
Step 7: S-Methyl-5-thio-D-ribulose 1-phosphate => 2,3-Diketo-5-methylthiopentyl-1-phosphate. S-Methyl-5-thio-D-ribulose 1-phosphate <=> 2,3-Diketo-5-methylthiopentyl-1-phosphate + H2O (R07392, EC 4.2.1.109). Catalysed by methylthioribulose-1-phosphate dehydratase: mtnB (BMMGA3_05055).
Step 8: 2,3-Diketo-5-methylthiopentyl-1-phosphate <=> 2-Hydroxy-3-keto-5-methylthiopentenyl-1-phosphate (R07393, EC 5.3.2.5). Catalysed by 2,3-diketo-5-methylthiopentyl-1-phosphate enolase: mtnW (BMMGA3_05045).
Step 9: 2-Hydroxy-3-keto-5-methylthiopentenyl-1-phosphate => 1,2-Dihydroxy-5-(methylthio)pent-1-en-3-one. 2-Hydroxy-3-keto-5-methylthiopentenyl-1-phosphate + H2O <=> 1,2-Dihydroxy-5-(methylthio)pent-1-en-3-one + Orthophosphate (R07394, EC 3.1.3.87). Catalysed by 2-hydroxy-3-keto-5-methylthiopentenyl-1-phosphate phosphatase: mtnX (BMMGA3_05050).
Step 10: 1,2-Dihydroxy-5-(methylthio)pent-1-en-3-one => 4-Methylthio-2-oxobutanoic acid. 1,2-Dihydroxy-5-(methylthio)pent-1-en-3-one + Oxygen <=> 4-Methylthio-2-oxobutanoic acid + Formate (R07364, EC 1.13.11.54). Catalysed by 1,2-dihydroxy-3-keto-5-methylthiopentene dioxygenase: mtnD (BMMGA3_05060).
Step 11: 4-Methylthio-2-oxobutanoic acid <=> L-Methionine. L-Glutamine + 4-Methylthio-2-oxobutanoic acid <=> 2-Oxoglutaramate + L-Methionine (R12507, EC 2.6.1.117). Catalysed by L-glutamine---4-(methylsulfanyl)-2-oxobutanoate aminotransferase: mtnE (BMMGA3_05040).

Methionine biosynthesis, aspartate => homoserine => methionine (module M00017, complete in this genome)
Step 1: L-Aspartate => 4-Phospho-L-aspartate. ATP + L-Aspartate <=> ADP + 4-Phospho-L-aspartate (R00480, EC 2.7.2.4). Catalysed by aspartate kinase: yclM (BMMGA3_08860), dapG (BMMGA3_06390), lysC (BMMGA3_12845).
Step 2: 4-Phospho-L-aspartate => L-Aspartate 4-semialdehyde. L-Aspartate 4-semialdehyde + Orthophosphate + NADP+ <=> 4-Phospho-L-aspartate + NADPH + H+ (R02291, EC 1.2.1.11). Catalysed by aspartate-semialdehyde dehydrogenase: asd (BMMGA3_06385).
Step 3: L-Aspartate 4-semialdehyde <=> L-Homoserine. L-Homoserine + NAD+ <=> L-Aspartate 4-semialdehyde + NADH + H+ (R01773, EC 1.1.1.3). Catalysed by homoserine dehydrogenase: hom1 (BMMGA3_14225), BMMGA3_03055. Alternatively: L-Homoserine + NADP+ <=> L-Aspartate 4-semialdehyde + NADPH + H+ (R01775, EC 1.1.1.3). Catalysed by homoserine dehydrogenase: hom1, BMMGA3_03055.
Step 4: L-Homoserine <=> O-Succinyl-L-homoserine. Succinyl-CoA + L-Homoserine <=> CoA + O-Succinyl-L-homoserine (R01777, EC 2.3.1.46). Catalysed by homoserine O-succinyltransferase/O-acetyltransferase: metA (BMMGA3_10310).
Step 5: O-Succinyl-L-homoserine => L-Cystathionine. O-Succinyl-L-homoserine + L-Cysteine <=> L-Cystathionine + Succinate (R03260, EC 2.5.1.48). Catalysed by cystathionine gamma-synthase: metI (BMMGA3_08600).
Step 6: From the product of step 3: L-Homoserine => O-Phospho-L-homoserine. ATP + L-Homoserine <=> ADP + O-Phospho-L-homoserine (R01771, EC 2.7.1.39). Catalysed by homoserine kinase: thrB (BMMGA3_14215).
Step 7: O-Phospho-L-homoserine => L-Cystathionine. Reaction R13363. No gene is listed for this step.
Step 8: L-Cystathionine => L-Homocysteine. L-Cystathionine + H2O <=> L-Homocysteine + Ammonia + Pyruvate (R01286, EC 4.4.1.13). Catalysed by cysteine-S-conjugate beta-lyase: metC (BMMGA3_08605).
Step 9: L-Homocysteine => L-Methionine. 5-Methyltetrahydrofolate + L-Homocysteine <=> Tetrahydrofolate + L-Methionine (R00946, EC 2.1.1.13). Catalysed by 5-methyltetrahydrofolate--homocysteine methyltransferase: BMMGA3_08615; methionine synthase / methylenetetrahydrofolate reductase (NADH): yitJ (BMMGA3_08610). Alternatively: 5-Methyltetrahydropteroyltri-L-glutamate + L-Homocysteine <=> Tetrahydropteroyltri-L-glutamate + L-Methionine (R04405, EC 2.1.1.14). Catalysed by 5-methyltetrahydropteroyltriglutamate--homocysteine methyltransferase: metE (BMMGA3_08635).

Cysteine biosynthesis, methionine => cysteine (module M00609, complete in this genome)
Step 1: L-Methionine => S-Adenosyl-L-methionine. Reaction R00177 (metK), as in step 1 of module M00034.
Step 2: S-Adenosyl-L-methionine <=> S-Adenosyl-L-homocysteine (R10404, EC 2.1.1.-). Catalysed by putative AdoMet-dependent methyltransferase: BMMGA3_12185.
Step 3: S-Adenosyl-L-homocysteine => S-Ribosyl-L-homocysteine. S-Adenosyl-L-homocysteine + H2O <=> S-Ribosyl-L-homocysteine + Adenine (R00194, EC 3.2.2.9). Catalysed by adenosylhomocysteine nucleosidase: mtnN.
Step 4: S-Ribosyl-L-homocysteine => L-Homocysteine. S-Ribosyl-L-homocysteine <=> (S)-4,5-Dihydroxypentane-2,3-dione + L-Homocysteine (R01291, EC 4.4.1.21). Catalysed by S-ribosylhomocysteine lyase: luxS (BMMGA3_13660).
Step 5: L-Homocysteine => L-Cystathionine. O-Acetyl-L-serine + L-Homocysteine <=> L-Cystathionine + Acetate (R10305, EC 2.5.1.134). Catalysed by cystathionine beta-synthase (O-acetyl-L-serine): mccA (BMMGA3_12175).
Step 6: L-Cystathionine <=> L-Cysteine. L-Cystathionine + H2O <=> L-Cysteine + Ammonia + 2-Oxobutanoate (R01001, EC 4.4.1.1). Catalysed by cystathionine gamma-lyase: mdeA1 (BMMGA3_02500); cystathionine gamma-lyase / homocysteine desulfhydrase: mccB (BMMGA3_12170).

Cysteine biosynthesis, serine => cysteine (module M00021, complete in this genome)
Step 1: L-Serine <=> O-Acetyl-L-serine. L-Serine + Acetyl-CoA <=> O-Acetyl-L-serine + CoA (R00586, EC 2.3.1.30). Catalysed by serine O-acetyltransferase: cysE (BMMGA3_00585).
Step 2: O-Acetyl-L-serine + Hydrogen sulfide => L-Cysteine. O-Acetyl-L-serine + Hydrogen sulfide <=> L-Cysteine + Acetate (R00897, EC 2.5.1.47). Catalysed by cysteine synthase: cysK (BMMGA3_00410), ytkP (BMMGA3_13430).

Further reactions
L-Methionine => Methanethiol. L-Methionine + H2O <=> Methanethiol + Ammonia + 2-Oxobutanoate (R00654, EC 4.4.1.11). Catalysed by methionine-gamma-lyase: mdeA2 (BMMGA3_04825).
Methanethiol => L-Methionine. O-Acetyl-L-homoserine + Methanethiol <=> L-Methionine + Acetate (R00651, EC 2.5.1.49). Catalysed by O-acetylhomoserine (thiol)-lyase: BMMGA3_14380, BMMGA3_03030.
1,2-Dihydroxy-5-(methylthio)pent-1-en-3-one => 3-(Methylthio)propanoate. 1,2-Dihydroxy-5-(methylthio)pent-1-en-3-one + Oxygen <=> 3-(Methylthio)propanoate + Formate + CO (R07363, EC 1.13.11.53). Catalysed by 1,2-dihydroxy-3-keto-5-methylthiopentene dioxygenase: mtnD.
L-Homoserine => O-Acetyl-L-homoserine. Acetyl-CoA + L-Homoserine <=> CoA + O-Acetyl-L-homoserine (R01776, EC 2.3.1.31). Catalysed by homoserine O-succinyltransferase/O-acetyltransferase: metA.
O-Acetyl-L-homoserine => L-Homocysteine. O-Acetyl-L-homoserine + Hydrogen sulfide <=> L-Homocysteine + Acetate (R01287, EC 2.5.1.49). Catalysed by O-acetylhomoserine (thiol)-lyase: BMMGA3_14380, BMMGA3_03030.
O-Acetyl-L-homoserine => L-Homocysteine. O-Acetyl-L-homoserine + Thiosulfate + Thioredoxin + H+ <=> L-Homocysteine + Sulfite + Thioredoxin disulfide + Acetate (R02026). Catalysed by cystathionine gamma-synthase: metI; O-acetylhomoserine (thiol)-lyase: BMMGA3_14380, BMMGA3_03030.
O-Acetyl-L-homoserine => L-Cystathionine. O-Acetyl-L-homoserine + L-Cysteine <=> L-Cystathionine + Acetate (R03217, EC 2.5.1.48). Catalysed by cystathionine gamma-synthase: metI.
O-Succinyl-L-homoserine => 2-Oxobutanoate. O-Succinyl-L-homoserine + H2O <=> 2-Oxobutanoate + Succinate + Ammonia (R00999, EC 2.5.1.48). Catalysed by cystathionine gamma-synthase: metI.
2-Oxobutanoate <=> (S)-2-Aminobutanoate. (S)-2-Aminobutanoate + 2-Oxoglutarate <=> 2-Oxobutanoate + L-Glutamate (R10991, EC 2.6.1.42). Catalysed by branched-chain amino acid aminotransferase: ilvK (BMMGA3_07960), ilvE (BMMGA3_12770).
O-Succinyl-L-homoserine => L-Homocysteine. O-Succinyl-L-homoserine + Hydrogen sulfide <=> L-Homocysteine + Succinate (R01288, EC 2.5.1.48). Catalysed by cystathionine gamma-synthase: metI.
L-Cysteine <=> Pyruvate. L-Cysteine + H2O <=> Hydrogen sulfide + Pyruvate + Ammonia (R00782, EC 4.4.1.1, 4.4.1.13). Catalysed by cystathionine gamma-lyase: mdeA1; cysteine-S-conjugate beta-lyase: metC; cystathionine gamma-lyase / homocysteine desulfhydrase: mccB.
3-Sulfino-L-alanine => 3-Sulfinylpyruvate. 3-Sulfino-L-alanine + 2-Oxoglutarate <=> 3-Sulfinylpyruvate + L-Glutamate (R02619, EC 2.6.1.1). Catalysed by aspartate aminotransferase: aspB (BMMGA3_10590).
L-Cysteine <=> Mercaptopyruvate. L-Cysteine + 2-Oxoglutarate <=> Mercaptopyruvate + Glutamate (R00896, EC 2.6.1.1). Catalysed by aspartate aminotransferase: aspB.
L-Cysteate <=> 3-Sulfopyruvate. L-Cysteate + 2-Oxoglutarate <=> 3-Sulfopyruvate + L-Glutamate (R02433, EC 2.6.1.1). Catalysed by aspartate aminotransferase: aspB.
L-Cystine => Thiocysteine. L-Cystine + H2O <=> Pyruvate + Ammonia + Thiocysteine (R02408, EC 4.4.1.1, 4.4.1.13). Catalysed by cystathionine gamma-lyase: mdeA1; cysteine-S-conjugate beta-lyase: metC; cystathionine gamma-lyase / homocysteine desulfhydrase: mccB.
L-Serine => Dehydroalanine. L-Serine <=> Dehydroalanine + H2O (R00590, EC 4.3.1.17). Catalysed by L-serine dehydratase: sdaAB (BMMGA3_05935), sdaAA (BMMGA3_05940).
O-Phospho-L-serine <=> 3-Phosphonooxypyruvate. O-Phospho-L-serine + 2-Oxoglutarate <=> 3-Phosphonooxypyruvate + L-Glutamate (R04173, EC 2.6.1.52). Catalysed by phosphoserine aminotransferase: serC (BMMGA3_04075).
3-Phosphonooxypyruvate <=> 3-Phospho-D-glycerate. 3-Phospho-D-glycerate + NAD+ <=> 3-Phosphonooxypyruvate + NADH + H+ (R01513, EC 1.1.1.95). Catalysed by D-3-phosphoglycerate dehydrogenase / 2-oxoglutarate reductase: serA (BMMGA3_10945).
O-Phospho-L-serine => L-Cysteine. O-Phospho-L-serine + Hydrogen sulfide <=> L-Cysteine + Orthophosphate (R07274, EC 2.5.1.47). Catalysed by cysteine synthase: cysK, ytkP.
L-Methionine S-oxide => L-Methionine. L-Methionine + Thioredoxin disulfide + H2O <=> L-Methionine S-oxide + Thioredoxin (R02025, EC 1.8.4.14). Catalysed by L-methionine (R)-S-oxide reductase: BMMGA3_13270.
(2R)-3-Sulfolactate <=> 3-Sulfopyruvate. (2R)-3-Sulfolactate + NAD+ <=> 3-Sulfopyruvate + NADH + H+ (R07136, EC 1.1.1.37). Catalysed by malate dehydrogenase: citH (BMMGA3_13050).

Modules complete in this genome
Cysteine biosynthesis, serine => cysteine (M00021)
Methionine salvage pathway (M00034)
Methionine biosynthesis, aspartate => homoserine => methionine (M00017)
Cysteine biosynthesis, methionine => cysteine (M00609)
